Organism: Prasinoderma coloniale
Source: MapMan bin assignment (PLAZA 5.0)

Genes assigned to this bin (1):
- PRCOL_00002430

MapMan bin: Protein modification > cysteine disulfide formation > endoplasmic reticulum > thiol-disulfide oxidoreductase (ERO)
Identifier: 18.12.1.1
Parent bin: Protein modification > cysteine disulfide formation > endoplasmic reticulum
